# 3 > 5

Organism: Solanum tuberosum
Source: MapMan bin assignment (Mercator4 v7, UniTato)

3 > 5 > 1 (1):
Soltu.DM.01G050290

3 > 5 > 2 (2):
- Soltu.DM.06G012890
- Soltu.DM.01G002080

Identifier: 3.5
Parent bin: Carbohydrate metabolism
Child terms with annotated genes: 3 > 5 > 1 (1); 3 > 5 > 2 (2)
